A KEGG organism pathway
Organism: Staphylococcus lutrae (Prokaryotes > Bacteria > Bacilli > Staphylococcus)
Genes are placed on KEGG's reference pathway by orthology. The organism may not use every step.

## Reaction sequence 1 (genes listed for only part of it)
1) D-Ribulose 5-phosphate + Formaldehyde => D-arabino-Hex-3-ulose 6-phosphate. Reaction R05338. No gene is listed for this step.
2) D-arabino-Hex-3-ulose 6-phosphate => D-Fructose 6-phosphate. Reaction R05339. No gene is listed for this step.
3) D-Fructose 6-phosphate => D-Fructose 1,6-bisphosphate. ATP + D-Fructose 6-phosphate <=> ADP + D-Fructose 1,6-bisphosphate (R00756, EC 2.7.1.11). Catalysed by 6-phosphofructokinase 1: B5P37_00770.
4) D-Fructose 1,6-bisphosphate <=> D-Glyceraldehyde 3-phosphate. D-Fructose 1,6-bisphosphate <=> Glycerone phosphate + D-Glyceraldehyde 3-phosphate (R01068, EC 4.1.2.13). Catalysed by fructose-bisphosphate aldolase, class I: B5P37_04995; fructose-bisphosphate aldolase, class II: B5P37_02635.

## Further reactions
- Glycine => L-Serine. 5,10-Methylenetetrahydrofolate + Glycine + H2O <=> Tetrahydrofolate + L-Serine (R00945, EC 2.1.2.1). Catalysed by glycine hydroxymethyltransferase: B5P37_02575.
- 2-Phospho-D-glycerate <=> Phosphoenolpyruvate. 2-Phospho-D-glycerate <=> Phosphoenolpyruvate + H2O (R00658, EC 4.2.1.11). Catalysed by enolase 1/2/3: B5P37_08285.
- Oxaloacetate => (S)-Malate. (S)-Malate + NAD+ <=> Oxaloacetate + NADH + H+ (R00342, EC 1.1.1.37). Catalysed by malate dehydrogenase: B5P37_07880.
- Acetate <=> Acetyl phosphate. ATP + Acetate <=> ADP + Acetyl phosphate (R00315, EC 2.7.2.1). Catalysed by acetate kinase: B5P37_00835.
- Acetyl phosphate <=> Acetyl-CoA. Acetyl-CoA + Orthophosphate <=> CoA + Acetyl phosphate (R00230, EC 2.3.1.8). Catalysed by phosphate acetyltransferase: B5P37_07380.
- Acetate <=> Acetyl-CoA. ATP + Acetate + CoA <=> AMP + Diphosphate + Acetyl-CoA (R00235, EC 6.2.1.1). Catalysed by acetyl-CoA synthetase: B5P37_00950.
- (2R)-3-Sulfolactate => 3-Sulfopyruvate. (2R)-3-Sulfolactate + NAD+ <=> 3-Sulfopyruvate + NADH + H+ (R07136, EC 1.1.1.37). Catalysed by malate dehydrogenase: B5P37_07880.
- D-Fructose 1,6-bisphosphate => D-Fructose 6-phosphate. D-Fructose 1,6-bisphosphate + H2O <=> D-Fructose 6-phosphate + Orthophosphate (R00762, EC 3.1.3.11). Catalysed by fructose-1,6-bisphosphatase III: B5P37_04260.
- 3-Phospho-D-glycerate => 3-Phosphonooxypyruvate. 3-Phospho-D-glycerate + NAD+ <=> 3-Phosphonooxypyruvate + NADH + H+ (R01513, EC 1.1.1.95). Catalysed by D-3-phosphoglycerate dehydrogenase / 2-oxoglutarate reductase: B5P37_00915.
- L-Serine => 5,10-Methylenetetrahydromethanopterin. L-Serine + 5,6,7,8-Tetrahydromethanopterin <=> 5,10-Methylenetetrahydromethanopterin + Glycine + H2O (R09099, EC 2.1.2.1). Catalysed by glycine hydroxymethyltransferase: B5P37_02575.
- 2-Phospho-D-glycerate <=> 3-Phospho-D-glycerate (R01518, EC 5.4.2.12). Catalysed by 2,3-bisphosphoglycerate-independent phosphoglycerate mutase: B5P37_08280.
- Formate => CO2. Formate + NAD+ <=> H+ + CO2 + NADH (R00519, EC 1.17.1.9). Catalysed by formate dehydrogenase major subunit: B5P37_03640.

## Compounds on the reference map, across all species
CO2; Pyruvate; Acetyl-CoA; Acetate; Oxaloacetate; Glycine; Glyoxylate; Formate; L-Serine; Formaldehyde; Phosphoenolpyruvate; L-Tyrosine; D-Fructose 6-phosphate; Tetrahydrofolate; Glycerone phosphate; D-Glyceraldehyde 3-phosphate; Methanol; 5,10-Methylenetetrahydrofolate; (S)-Malate; Hydroxypyruvate; Glycerone; 3-Phospho-D-glycerate; D-Ribulose 5-phosphate; Methylamine; Acetyl phosphate; D-Xylulose 5-phosphate; CO; D-Glycerate; 2-Oxoadipate; D-Fructose 1,6-bisphosphate; Tyramine; Dimethylamine; Trimethylamine; Sulfoacetaldehyde; 2-Phospho-D-glycerate; Methanofuran; Coenzyme F420; Formylmethanofuran; O-Phospho-L-serine; S-Formylglutathione; N-Methyl-L-glutamate; Reduced coenzyme F420; Trimethylamine N-oxide; 5,6,7,8-Tetrahydromethanopterin; 5-Formyl-5,6,7,8-tetrahydromethanopterin; Methane; 3-Phosphonooxypyruvate; Coenzyme M; 2-(Methylthio)ethanesulfonate; 5,10-Methenyltetrahydromethanopterin; L-Malyl-CoA; 5,10-Methylenetetrahydromethanopterin; 5-Methyl-5,6,7,8-tetrahydromethanopterin; Coenzyme B; 5-Amino-6-(1-D-ribitylamino)uracil; Coenzyme M 7-mercaptoheptanoylthreonine-phosphate heterodisulfide; 3-Sulfopyruvate; D-arabino-Hex-3-ulose 6-phosphate; (2R)-O-Phospho-3-sulfolactate; (2R)-3-Sulfolactate; S-(Hydroxymethyl)glutathione; (R)-(Homo)2-citrate; 2-Oxopimelate; 2-Oxosuberate; 7-Oxoheptanoic acid; 7-Mercaptoheptanoic acid; 7-Mercaptoheptanoylthreonine; (-)-threo-Iso(homo)2-citrate; (R)-(Homo)3-citrate; (-)-threo-Iso(homo)3-citrate; 5-Methyl-H4SPT; Tetrahydrosarcinapterin; Coenzyme F420-3; Coenzyme F420-1; Coenzyme F420-0; 7,8-Didemethyl-8-hydroxy-5-deazariboflavin; (2S)-Lactyl-2-diphospho-5'-guanosine; (2S)-2-Phospholactate; cis-(Homo)2-aconitate; cis-(Homo)3-aconitate; gamma-Glutamyltyramine; (5-Formylfuran-3-yl)methyl phosphate; [5-(Aminomethyl)furan-3-yl]methyl phosphate; [5-(Aminomethyl)furan-3-yl]methyl diphosphate; (4-{4-[2-(gamma-L-Glutamylamino)ethyl]phenoxymethyl}furan-2-yl)methanamine; 5-Amino-5-(4-hydroxybenzyl)-6-(D-ribitylimino)-5,6-dihydrouracil; Dehydro coenzyme F420-0; Enolpyruvoyl-2-diphospho-5'-guanosine

Name of this pathway: Methane metabolism - Staphylococcus lutrae
KEGG pathway slz00680
Class: Metabolism > Energy metabolism

Methane is metabolized principally by methanotrophs and methanogens in the global carbon cycle. Methanotrophs consume methane as the only source of carbon, while methanogens produce methane as a metabolic byproduct. Methylotrophs, which are microorganisms that can obtain energy for growth by oxidizing one-carbon compounds, such as methanol and methane, are situated between methanotrophs and methanogens. Methanogens can obtain energy for growth by converting a limited number of substrates to methane under anaerobic conditions. Three types of methanogenic pathways are known: CO2 to methane, methanol to methane, and acetate to methane. Methanogens use 2-mercaptoethanesulfonate (CoM; coenzyme M) as the terminal methyl carrier in methanogenesis and have four enzymes for CoM biosynthesis. Coenzyme B-Coenzyme M heterodisulfide reductase (Hdr), requiring for the final reaction steps of methanogenic pathway, is divided into two types: cytoplasmic HdrABC in most methanogens and membrane-bound HdrED in Methanosarcina species. In methanotrophs and methyltrophs methane is oxidized to form formaldehyde, which is at the diverging point for further oxidation to CO2 for energy source and assimilation for biosynthesis. There are three pathways that convert formaldehyde to C2 or C3 compounds: serine pathway, ribulose monophosphate pathway, and xylulose monophosphate pathway. The first two pathways are found in prokaryotes and the third is found in yeast. As a special case of methylotrophs, various amines can be used as carbon sources in trimethylamine metabolism.

## Related pathways
- Glycolysis / Gluconeogenesis; Pentose phosphate pathway; Glycine, serine and threonine metabolism; Lysine biosynthesis; Glyoxylate and dicarboxylate metabolism; Other carbon fixation pathways; Riboflavin metabolism; Folate biosynthesis; Nitrogen metabolism; Sulfur metabolism
